A KEGG organism pathway
Organism: Cronobacter malonaticus LMG 23826 (Prokaryotes > Bacteria > Enterobacteria > Cronobacter)
The steps and any description are KEGG's general ones. This genome's genes are matched to them by orthology.

Genes
AFK66_007240: flagellin [K02406]
AFK66_012980: flagellin [K02406]
AFK66_014395: fimbrial protein [K07345]
AFK66_014415: fimbrial protein [K07345]
AFK66_019035: P pilus assembly protein, pilin FimA [K07345]
AFK66_019050: fimbrial protein [K07345]
AFK66_022515: fimbrial protein [K07345]

Name of this pathway: Shigellosis - Cronobacter malonaticus LMG 23826
KEGG pathway cmj05131
Class: Human Diseases > Infectious disease: bacterial

Shigellosis, or bacillary dysentery, is an intestinal infection caused by Shigella, a genus of enterobacteria. Shigella are potential food-borne pathogens that are capable of colonizing the intestinal epithelium by exploiting epithelial-cell functions and circumventing the host innate immune response. During basolateral entry into the host-cell cytoplasm, Shigella deliver a subset of effectors into the host cells through the type III secretion system. The effectors induce membrane ruffling through the stimulation of the Rac1-WAVE-Arp2/3 pathway, enabling bacterial entry into the epithelial cells. During multiplication within the cells, Shigella secrete another subset of effectors. VirG induces actin polymerization at one pole of the bacteria, allowing the bacteria to spread intracellularly and to infect adjacent cells. OspF, OspG and IpaH(9.8) downregulate the production of proinflammatory cytokines such as IL-8, helping bacteria circumvent the innate immune response.
